AMP biosynthesis via de novo pathway in Paramaledivibacter caminithermalis DSM 15212

Class: Purine metabolism. Proteins placed by automatic annotation (unreviewed entries).

Sub-pathway: AMP from IMP
Step 1 of 2: adenylosuccinate synthase (EC 6.3.4.4). Genes: purA (SAMN02745912_01672, A0A1M6NCD3)
  IMP + L-aspartate + GTP = N(6)-(1,2-dicarboxyethyl)-AMP + GDP + phosphate + 2 H(+) [RHEA:15753]
Step 2 of 2: adenylosuccinate lyase (EC 4.3.2.2). Genes: SAMN02745912_03284 (A0A1M6SE61)
  N(6)-(1,2-dicarboxyethyl)-AMP = fumarate + AMP [RHEA:16853]
  (2S)-2-[5-amino-1-(5-phospho-beta-D-ribosyl)imidazole-4-carboxamido]succinate = 5-amino-1-(5-phospho-beta-D-ribosyl)imidazole-4-carboxamide + fumarate [RHEA:23920]
